# RNA biosynthesis > RNA polymerase I-dependent transcription > TFIf basal transcription factor heterodimer > small subunit

Organism: Asparagus officinalis
Source: MapMan bin assignment (PLAZA 5.0)

Genes assigned to this bin (1):
- evm.TU.AsparagusV1_09.1508.V1.1

Identifier: 15.2.5.1
Parent bin: RNA biosynthesis > RNA polymerase I-dependent transcription > TFIf basal transcription factor heterodimer
